Dopamine biosynthesis in Hypocryptadius cinnamomeus

Class: Catecholamine biosynthesis. Proteins placed by automatic annotation (unreviewed entries).

Other members. Genes: Th_1 (HYPCIN_R00357, A0A7L2Q5L0)
